Butanoate metabolism - Coprococcus eutactus
KEGG pathway cev00650
Organism: Coprococcus eutactus (Prokaryotes > Bacteria > Clostridia > Coprococcus)
The steps and any description are KEGG's general ones. This genome's genes are matched to them by orthology.
Class: Metabolism > Carbohydrate metabolism

## Reactions
  Acetyl-CoA <=> Acetoacetyl-CoA. 2 Acetyl-CoA <=> CoA + Acetoacetyl-CoA (R00238, EC 2.3.1.9). Catalysed by acetyl-CoA C-acetyltransferase: LK421_13460.
  Pyruvate => Acetyl-CoA. Acetyl-CoA + Formate <=> CoA + Pyruvate (R00212, EC 2.3.1.54). Catalysed by formate C-acetyltransferase: pflB (LK421_13010).
  Pyruvate => (S)-2-Acetolactate. (S)-2-Acetolactate + CO2 <=> 2 Pyruvate (R00226, EC 2.2.1.6). Catalysed by acetolactate synthase I/II/III large subunit: ilvB (LK421_00080), ilvB (LK421_01740); acetolactate synthase I/III small subunit: ilvN (LK421_00085), ilvN (LK421_00150).
  Pyruvate => Acetyl-CoA. 2 Reduced ferredoxin + Acetyl-CoA + CO2 + 2 H+ <=> 2 Oxidized ferredoxin + Pyruvate + CoA (R01196, EC 1.2.7.1). Catalysed by pyruvate ferredoxin oxidoreductase alpha subunit: porA (LK421_02440); pyruvate ferredoxin oxidoreductase beta subunit: LK421_02445; pyruvate ferredoxin oxidoreductase delta subunit: LK421_02435; pyruvate ferredoxin oxidoreductase gamma subunit: LK421_02430.
  Butanoyl-CoA <=> Butanoylphosphate. Butanoyl-CoA + Orthophosphate <=> CoA + Butanoylphosphate (R01174, EC 2.3.1.19). Catalysed by phosphate butyryltransferase: ptb (LK421_01360).
  Butanoyl-CoA => Crotonoyl-CoA. Butanoyl-CoA + FAD <=> FADH2 + Crotonoyl-CoA (R01175, EC 1.3.8.1). Catalysed by butyryl-CoA dehydrogenase: LK421_13475.
  Crotonoyl-CoA => Butanoyl-CoA. Butanoyl-CoA + NAD+ <=> Crotonoyl-CoA + NADH + H+ (R01171, EC 1.3.1.44). Catalysed by enoyl-[acyl-carrier protein] reductase / trans-2-enoyl-CoA reductase (NAD+): LK421_06300.
  Butanoic acid <=> Butanoylphosphate. ATP + Butanoic acid <=> ADP + Butanoylphosphate (R01688, EC 2.7.2.7). Catalysed by butyrate kinase: buk (LK421_01355).
  Crotonoyl-CoA <=> (S)-3-Hydroxybutanoyl-CoA. (S)-3-Hydroxybutanoyl-CoA <=> Crotonoyl-CoA + H2O (R03026, EC 4.2.1.150). Catalysed by short-chain-enoyl-CoA hydratase: LK421_13465.
  (S)-3-Hydroxybutanoyl-CoA <=> Acetoacetyl-CoA. (S)-3-Hydroxybutanoyl-CoA + NADP+ <=> Acetoacetyl-CoA + NADPH + H+ (R01976, EC 1.1.1.157). Catalysed by 3-hydroxybutyryl-CoA dehydrogenase: LK421_13470.
  Glutaconyl-1-CoA => Crotonoyl-CoA. Glutaconyl-1-CoA <=> Crotonoyl-CoA + CO2 (R03028, EC 1.3.8.6, 7.2.4.5). Catalysed by carboxybiotin decarboxylase: LK421_00715; glutaconyl-CoA/methylmalonyl-CoA decarboxylase subunit gamma: LK421_00720.
  Butanal <=> 1-Butanol. Butanal + NADH + H+ <=> 1-Butanol + NAD+ (R03544, EC 1.1.1.-). Catalysed by butanol dehydrogenase: LK421_10655.
  Butanal <=> 1-Butanol. Butanal + NADPH + H+ <=> 1-Butanol + NADP+ (R03545, EC 1.1.1.-). Catalysed by butanol dehydrogenase: LK421_10655.

## Compounds on the reference map, across all species
Pyruvate; Acetyl-CoA; L-Glutamate; 2-Oxoglutarate; Succinate; Succinyl-CoA; Fumarate; Methanol; Butanoyl-CoA; Acetoacetate; Acetone; Succinate semialdehyde; Butanoic acid; Acetoacetyl-CoA; 4-Aminobutanoate; (S)-3-Hydroxy-3-methylglutaryl-CoA; (R)-Malate; Diacetyl; (R)-Acetoin; Crotonoyl-CoA; 4-Hydroxybutanoic acid; (R)-3-Hydroxybutanoate; (S)-3-Hydroxybutanoyl-CoA; Maleic acid; Butanal; (S)-Acetoin; Propan-2-ol; Vinylacetyl-CoA; Glutaconyl-1-CoA; Butanoylphosphate; 2-Hydroxyglutarate; (R,R)-Butane-2,3-diol; (S,S)-Butane-2,3-diol; 2-Hydroxyglutaryl-CoA; (R)-3-Hydroxybutanoyl-CoA; (R)-3-((R)-3-Hydroxybutanoyloxy)butanoate; (S)-2-Acetolactate; 1-Butanol; Poly-beta-hydroxybutyrate; 3-Butynoate; 3-Butyn-1-al; 3-Butyn-1-ol; 4-Hydroxybutyryl-CoA; Methyl acetate; meso-2,3-Butanediol; Propane; Butane

## Related pathways
  Glycolysis / Gluconeogenesis; Citrate cycle (TCA cycle); Alanine, aspartate and glutamate metabolism; Arginine and proline metabolism; Pyruvate metabolism; Vitamin B6 metabolism
